# Ppp1r18
Organism: Rattus norvegicus (translated from human by orthology)
Identifier: G3V629

Regulation collected from pathway and interaction resources:
- A0A0G2JSI8 regulates transcription of Ppp1r18 [HTRIdb; PMID 20610535]
- Foxp3 regulates transcription of Ppp1r18 [HTRIdb; PMID 20554955]
- Binding partners, no direction known: A0A0G2K8J9 [HuRI, IntAct; PMID 25416956, 32296183]; A0A8I5ZTU1 [HuRI, IntAct; PMID 25416956, 32296183]; Card9 [HuRI, IntAct; PMID 25416956, 31515488]; Des [HuRI, IntAct; PMID 25416956, 32296183]; Fsd2 [HuRI, IntAct; PMID 25416956, 32296183]; Homer3 [HuRI, IntAct; PMID 25416956, 32296183]; Kash5 [HuRI, IntAct; PMID 25416956, 32296183]; Krt31 [HuRI, IntAct; PMID 25416956, 32296183]; Krt33a [HuRI, IntAct; PMID 25416956, 32296183]; Mid2 [HuRI, IntAct; PMID 25416956, 32296183]; Ppp1ca [HINT, HPRD, IntAct, Lit-BM-17; PMID 17374523, 22321011, 25593058, 28330616, 33961781, 26186194]; Ppp1cc [HINT, Lit-BM-17; PMID 21382349, 23080069, 24366813, 33961781, 26186194]; Stx11 [HuRI, IntAct; PMID 25416956, 32296183]; Trim27 [HuRI, IntAct; PMID 21516116, 25416956, 32296183]; Trim54 [HuRI, IntAct; PMID 25416956, 32296183]; Vps52 [HuRI, IntAct; PMID 25416956, 32296183]